MapMan bin: Protein homeostasis > proteolysis > metallopeptidase activities > FtsH endopeptidase activities > FtsH plastidial protease complexes
Species: Setaria italica
Database: MapMan bin assignment (PLAZA 5.0)
Identifier: 19.4.5.8.2
Parent bin: Protein homeostasis > proteolysis > metallopeptidase activities > FtsH endopeptidase activities
Child terms with annotated genes: Protein homeostasis > proteolysis > metallopeptidase activities > FtsH endopeptidase activities > FtsH plastidial protease complexes > component FtsH1/2/5/6/8 (3); Protein homeostasis > proteolysis > metallopeptidase activities > FtsH endopeptidase activities > FtsH plastidial protease complexes > component FtsH7/9 (1)

Protein homeostasis > proteolysis > metallopeptidase activities > FtsH endopeptidase activities > FtsH plastidial protease complexes > component FtsH1/2/5/6/8 (3):
- Seita.4G099200
- Seita.4G267400
- Seita.4G285900

Protein homeostasis > proteolysis > metallopeptidase activities > FtsH endopeptidase activities > FtsH plastidial protease complexes > component FtsH7/9 (1):
- Seita.1G253900
